A KEGG organism pathway
Organism: Ruminococcus torques (Prokaryotes > Bacteria > Clostridia > Mediterraneibacter)
Projected from a reference pathway through KEGG orthologs, so not all of it need apply to this organism.

Genes:
  RTO_17120: transcription-repair coupling factor [K03723; EC 5.6.2.4]
  RTO_16430: excinuclease ABC, A subunit [K03701]
  RTO_16420: excinuclease ABC, B subunit [K03702]
  RTO_25350: excinuclease ABC, C subunit [K03703]
  RTO_16020: Superfamily I DNA and RNA helicases [K03657; EC 5.6.2.4]
  RTO_17250: Superfamily I DNA and RNA helicases [K03657; EC 5.6.2.4]
  RTO_21760: Superfamily I DNA and RNA helicases [K03657; EC 5.6.2.4]
  RTO_31420: Superfamily I DNA and RNA helicases [K03657; EC 5.6.2.4]
  RTO_17600: DNA polymerase I [K02335; EC 2.7.7.7]
  RTO_05460: DNA ligase, NAD-dependent [K01972; EC 6.5.1.2]
  RTO_18020: Rad3-related DNA helicases [K10844; EC 5.6.2.3]

The pathway described above: Nucleotide excision repair - Ruminococcus torques
KEGG pathway rto03420
Class: Genetic Information Processing > Replication and repair
